(R)-pantothenate biosynthesis in Rubrobacter tropicus

Class: Cofactor biosynthesis. Proteins placed by automatic annotation (unreviewed entries).

Sub-pathway: (R)-pantoate from 3-methyl-2-oxobutanoate
Step 2 of 2: 2-dehydropantoate 2-reductase (EC 1.1.1.169). Genes: GBA63_04630 (A0A6G8Q6Q8)
  (R)-pantoate + NADP(+) = 2-dehydropantoate + NADPH + H(+) [RHEA:16233]
